Oxidative phosphorylation in Kitasatospora kifunensis

Class: Energy metabolism. Proteins placed by automatic annotation (unreviewed entries).

Member: cytochrome-c oxidase (EC 7.1.1.9). Genes: FHR34_001900 (A0A7W7QZX7), FHR34_006154 (A0A7W7R991)
  4 Fe(II)-[cytochrome c] + O2 + 8 H(+)(in) = 4 Fe(III)-[cytochrome c] + 2 H2O + 4 H(+)(out) [RHEA:11436]
